Target: Thumpd1
Organism: Mus musculus (translated from human by orthology)
Identifier: Q99J36
Protein name: THUMP domain-containing protein 1

Regulation collected from pathway and interaction resources:
Binding partners, no direction known: Nat10 [BioGRID, HINT, IntAct; PMID 25653167, 33961781]